Methylamine degradation in Nakamurella multipartita DSM 44233

Class: One-carbon metabolism. Proteins placed by automatic annotation (unreviewed entries).

Other members. Genes: Namu_1685 (C8XFW4)
